Riboflavin biosynthesis in Neolewinella litorea

Class: Cofactor biosynthesis. Proteins placed by automatic annotation (unreviewed entries).

Sub-pathway: 2-hydroxy-3-oxobutyl phosphate from D-ribulose 5-phosphate
Step 1 of 1: 3,4-dihydroxy-2-butanone-4-phosphate synthase (EC 4.1.99.12). Genes: ribB (E4021_02025, A0A4S4NN54)
  D-ribulose 5-phosphate = (2S)-2-hydroxy-3-oxobutyl phosphate + formate + H(+) [RHEA:18457]

Sub-pathway: 5-amino-6-(D-ribitylamino)uracil from GTP
Step 1 of 4: GTP cyclohydrolase II (EC 3.5.4.25). Genes: ribA (E4021_06045, A0A4S4NKA9)
  GTP + 4 H2O = 2,5-diamino-6-hydroxy-4-(5-phosphoribosylamino)-pyrimidine + formate + 2 phosphate + 3 H(+) [RHEA:23704]
Step 2 of 4: diaminohydroxyphosphoribosylaminopyrimidine deaminase (EC 3.5.4.26); 5-amino-6-(5-phosphoribosylamino)uracil reductase (EC 1.1.1.193). Genes: ribD (E4021_10735, A0A4S4NNX1)
  2,5-diamino-6-hydroxy-4-(5-phosphoribosylamino)-pyrimidine + H2O + H(+) = 5-amino-6-(5-phospho-D-ribosylamino)uracil + NH4(+) [RHEA:21868]
  5-amino-6-(5-phospho-D-ribitylamino)uracil + NADP(+) = 5-amino-6-(5-phospho-D-ribosylamino)uracil + NADPH + H(+) [RHEA:17845]

Sub-pathway: riboflavin from 2-hydroxy-3-oxobutyl phosphate and 5-amino-6-(D-ribitylamino)uracil
Step 1 of 2: 6,7-dimethyl-8-ribityllumazine synthase (EC 2.5.1.78). Genes: ribH (E4021_01145, A0A4S4NN25)
  (2S)-2-hydroxy-3-oxobutyl phosphate + 5-amino-6-(D-ribitylamino)uracil = 6,7-dimethyl-8-(1-D-ribityl)lumazine + phosphate + 2 H2O + H(+) [RHEA:26152]
